TMPRSS11F: predicted functional interactions
Reactome functional interaction network. Organism: Homo sapiens.

- TMPRSS11F has a predicted functional interaction (classifier score) with KLK1 (0.91), TMPRSS4 (0.89).